Tetrahydrofolate biosynthesis in Geoalkalibacter subterraneus

Class: Cofactor biosynthesis. Proteins placed by automatic annotation (unreviewed entries).

Sub-pathway: 7,8-dihydrofolate from 2-amino-4-hydroxy-6-hydroxymethyl-7,8-dihydropteridine diphosphate and 4-aminobenzoate
Step 2 of 2: tetrahydrofolate synthase (EC 6.3.2.17); dihydrofolate synthase (EC 6.3.2.12). Genes: GSUB_12450 (A0A0B5FUC5)
  (6S)-5,6,7,8-tetrahydrofolyl-(gamma-L-Glu)(n) + L-glutamate + ATP = (6S)-5,6,7,8-tetrahydrofolyl-(gamma-L-Glu)(n+1) + ADP + phosphate + H(+) [RHEA:10580]
  7,8-dihydropteroate + L-glutamate + ATP = 7,8-dihydrofolate + ADP + phosphate + H(+) [RHEA:23584]
  10-formyltetrahydrofolyl-(gamma-L-Glu)(n) + L-glutamate + ATP = 10-formyltetrahydrofolyl-(gamma-L-Glu)(n+1) + ADP + phosphate + H(+) [RHEA:51904]
  (6R)-5,10-methylenetetrahydrofolyl-(gamma-L-Glu)(n) + L-glutamate + ATP = (6R)-5,10-methylenetetrahydrofolyl-(gamma-L-Glu)(n+1) + ADP + phosphate + H(+) [RHEA:51912]

Sub-pathway: 5,6,7,8-tetrahydrofolate from 7,8-dihydrofolate
Step 1 of 1: dihydrofolate reductase (EC 1.5.1.3). Genes: GSUB_01900 (A0A0B5FLR7)
  (6S)-5,6,7,8-tetrahydrofolate + NADP(+) = 7,8-dihydrofolate + NADPH + H(+) [RHEA:15009]

Not placed at a step:
Other members. Genes: GSUB_01810 (A0A0B5FLQ4)
